Tetrahydrofolate interconversion in Pelosinus propionicus DSM 13327

Class: One-carbon metabolism. Proteins placed by automatic annotation (unreviewed entries).

Member: glycine hydroxymethyltransferase (EC 2.1.2.1). Genes: glyA (SAMN04490355_1002115, A0A1I4H2Y3), glyA (SAMN04490355_101188, A0A1I4JA25)
  (6R)-5,10-methylene-5,6,7,8-tetrahydrofolate + glycine + H2O = (6S)-5,6,7,8-tetrahydrofolate + L-serine [RHEA:15481]
Member: methylenetetrahydrofolate reductase (NADH) (EC 1.5.1.54); methylenetetrahydrofolate reductase [NAD(P)H] (EC 1.5.1.20). Genes: SAMN04490355_102045 (A0A1I4KY42)
  (6S)-5-methyl-5,6,7,8-tetrahydrofolate + NAD(+) = (6R)-5,10-methylene-5,6,7,8-tetrahydrofolate + NADH + H(+) [RHEA:19821]
Member: formate--tetrahydrofolate ligase (EC 6.3.4.3). Genes: fhs (SAMN04490355_100981, A0A1I4ISL7), fhs (SAMN04490355_1012125, A0A1I4JJQ9)
  (6S)-5,6,7,8-tetrahydrofolate + formate + ATP = (6R)-10-formyltetrahydrofolate + ADP + phosphate [RHEA:20221]
Member: methylenetetrahydrofolate dehydrogenase (NADP(+)) (EC 1.5.1.5); methenyltetrahydrofolate cyclohydrolase (EC 3.5.4.9). Genes: folD (SAMN04490355_1012124, A0A1I4JIZ6)
  (6R)-5,10-methylene-5,6,7,8-tetrahydrofolate + NADP(+) = (6R)-5,10-methenyltetrahydrofolate + NADPH [RHEA:22812]
  (6R)-5,10-methenyltetrahydrofolate + H2O = (6R)-10-formyltetrahydrofolate + H(+) [RHEA:23700]
